Fatty Acid Degradation in Mycobacterium kyorinense E861
Subsystem of EMBL GEMs Mycobacterium kyorinense E861, a genome-scale metabolic model of Mycobacterium kyorinense E861. It holds 3 reactions and 9 genes.
The model file names no subsystems; reactions are grouped by the subsystem or pathway that their identifiers have in BiGG, VMH, KEGG or MetaCyc, so a group may be only a fragment of its pathway.

- Crotonoyl-CoA + H+ + NADH → Butanoyl-CoA + NAD+ in the cytosol. Acyl-CoA dehydrogenase (butanoyl-CoA) (EC 1.3.99.2), encoded by WP_065013131.1 or WP_065013528.1 or WP_065014012.1 or WP_065014828.1.
- H+ + Trans-Hex-2-enoyl-CoA + NADH → Hexanoyl-CoA (n-C6:0CoA) + NAD+ in the cytosol. Acyl-CoA dehydrogenase (hexanoyl-CoA) (EC 1.3.1.44), encoded by WP_065013528.1 or WP_065014828.1.
- ATP + CoA + Tetradecanoate (n-C14:0) → AMP + Diphosphate + Tetradecanoyl-CoA (n-C14:0CoA) in the cytosol. Fatty acid  CoA ligase  tetradecanoate, encoded by WP_065013456.1 or WP_065013691.1 or WP_065014396.1 or WP_065014786.1 or WP_065015664.1.

Genes: WP_065013131.1, WP_065013528.1, WP_065014012.1, WP_065014828.1, WP_065013456.1, WP_065013691.1, WP_065014396.1, WP_065014786.1, WP_065015664.1